MapMan bin: Photosynthesis > photophosphorylation > cytochrome b6/f complex > assembly > CCS cytochrome f/c6 maturation system (system II) > assembly factor (Ccs1/CcsB)
Species: Marchantia polymorpha
Database: MapMan bin assignment (PLAZA 5.0)
Identifier: 1.1.2.9.2.2
Parent bin: Photosynthesis > photophosphorylation > cytochrome b6/f complex > assembly > CCS cytochrome f/c6 maturation system (system II)

Genes assigned to this bin (1):
- Mapoly0160s0024
